A KEGG organism pathway
Organism: Glycocaulis alkaliphilus (Prokaryotes > Bacteria > Alphaproteobacteria > Glycocaulis)
Derived from the reference map by orthology, which does not show that the pathway is active here.
Only part of this genome's gene assignments is listed here.

Genes:
- X907_2853: polynucleotide phosphorylase/polyadenylase [K00962; EC 2.7.7.8]
- X907_2335: crossover junction endodeoxyribonuclease [K01159; EC 3.1.21.10]
- X907_0799: replicative DNA helicase [K02314; EC 5.6.2.3]
- X907_1144: DNA primase [K02316; EC 2.7.7.101]
- X907_0143: DNA polymerase I [K02335; EC 2.7.7.7]
- X907_1778: DNA polymerase III subunit alpha [K02337; EC 2.7.7.7]
- X907_0615: DNA polymerase III subunit beta [K02338; EC 2.7.7.7]
- X907_0825: DNA polymerase III chi subunit HolC [K02339; EC 2.7.7.7]
- X907_0082: DNA polymerase III subunit delta [K02340; EC 2.7.7.7]
- X907_1524: DNA polymerase IIIsubunit delta' [K02341; EC 2.7.7.7]
- X907_0065: DNA polymerase III subunit epsilon [K02342; EC 2.7.7.7]
- X907_0721: DNA polymerase III subunits gamma and tau [K02343; EC 2.7.7.7]
- X907_1460: single-strand DNA-binding protein [K03111]
- X907_2334: holliday junction DNA helicase RuvA [K03550]
- X907_2333: Holliday junction DNA helicase RuvB [K03551; EC 5.6.2.4]
- X907_2038: recombination protein RecA [K03553]
- X907_1691: DNA repair protein RecO (recombination protein O) [K03584]
- X907_0616: DNA replication and repair protein RecF [K03629]
- X907_0675: DNA repair protein RecN (Recombination protein N) [K03631]
- X907_1636: ATP-dependent DNA helicase [K03655; EC 5.6.2.4]
- X907_2503: DNA helicase II [K03657; EC 5.6.2.4]
- X907_0224: primosome assembly protein PriA [K04066; EC 5.6.2.4]
- X907_0724: recombination protein RecR [K06187]
- X907_1816: single-stranded-DNA-specific exonuclease [K07462; EC 3.1.-.-]
- X907_2621: DNA helicase/exodeoxyribonuclease V A [K16898; EC 5.6.2.4, 3.1.-.-]
- X907_2622: hypothetical protein [K16899; EC 5.6.2.4, 3.1.-.-]

This pathway is Homologous recombination - Glycocaulis alkaliphilus.
KEGG pathway gak03440
Class: Genetic Information Processing > Replication and repair

Homologous recombination (HR) is essential for the accurate repair of DNA double-strand breaks (DSBs), potentially lethal lesions. HR takes place in the late S-G2 phase of the cell cycle and involves the generation of a single-stranded region of DNA, followed by strand invasion, formation of a Holliday junction, DNA synthesis using the intact strand as a template, branch migration and resolution. It is investigated that RecA/Rad51 family proteins play a central role. The breast cancer susceptibility protein Brca2 and the RecQ helicase BLM (Bloom syndrome mutated) are tumor suppressors that maintain genome integrity, at least in part, through HR.
